A KEGG organism pathway
Organism: Pimephales promelas (fathead minnow) (Eukaryotes > Animals > Fishes > Cypriniformes)
Projected from a reference pathway through KEGG orthologs, so not all of it need apply to this organism.

Interactions and regulation (reference wiring, genes placed by orthology):
Key: -> activation, -| inhibition, => induced expression, =| repressed expression, --- binding, -+- dissociation, ..> indirect effect, -/- lost interaction, ... state change.
col1a1b group (col1a1b, col1a2, col1a1a, col2a1b, col2a1a, col4a6, col4a5, col4a4, col4a3, col4a2, col4a1, col6a3, col6a1, col6a2, col6a4a, col9a3, col9a1b, col9a1a, col9a2, col9a1c, 120479630 [COL6A]) -> the complex of itgb1a/120495459 [ITGB1] + itga1
lamc1 group (lamc1, lamb1b, lamb1a, lama1, lama2, lama5, lama4, lamb2, lamb2l, lamb3, lamb4, lamc2, lamc3, si:ch211-241e1.3) -> the complex of itgb1a/120495459 [ITGB1] + itga1
col1a1b group -> the complex of itga2.2/120481675 [ITGA2] + itgb1a/120495459 [ITGB1]
lamc1 group -> the complex of itga2.2/120481675 [ITGA2] + itgb1a/120495459 [ITGB1]
fn1a -> the complex of itga8 + itgb1a/120495459 [ITGB1]
vtna/vtnb -> the complex of itga8 + itgb1a/120495459 [ITGB1]
the complex of npnta/120484101 [NPNT] + frem2a group (frem2a, frem1a, frem2b, frem1b) + fras1 -> the complex of itga8 + itgb1a/120495459 [ITGB1]
vtna/vtnb -> the complex of itgav + itgb3b/itgb3a/120489169 [ITGB3]
fn1a -> the complex of itgav + itgb3b/itgb3a/120489169 [ITGB3]
vwf -> the complex of itgav + itgb3b/itgb3a/120489169 [ITGB3]
col1a1b group -> cd44b
cd44b is linked to Hyaluronic acid via Hyaluronic acid
fn1a -> cd44b
lamc1 group -> cd44b
col1a1b group -> sdc4
fn1a -> sdc4
chad -> the complex of itga2.2/120481675 [ITGA2] + itgb1a/120495459 [ITGB1]
lamc1 group -> the complex of itga3b/itga3a + itgb1a/120495459 [ITGB1]
reln -> the complex of itga3b/itga3a + itgb1a/120495459 [ITGB1]
thbs1a group (thbs1a, thbs1b, comp, thbs3a, thbs2a, thbs4a, thbs2b, thbs4b, thbs3b) -> the complex of itga3b/itga3a + itgb1a/120495459 [ITGB1]
col1a1b group -> the complex of itga3b/itga3a + itgb1a/120495459 [ITGB1]
col1a1b group -> the complex of itga9/120481890 [ITGA9] + itgb1a/120495459 [ITGB1]
lamc1 group -> the complex of itga9/120481890 [ITGA9] + itgb1a/120495459 [ITGB1]
thbs1a group -> the complex of itgav + itgb3b/itgb3a/120489169 [ITGB3]
vtna/vtnb -> the complex of itga2b + itgb3b/itgb3a/120489169 [ITGB3]
fn1a -> the complex of itga2b + itgb3b/itgb3a/120489169 [ITGB3]
vwf -> the complex of itga2b + itgb3b/itgb3a/120489169 [ITGB3]
thbs1a group -> the complex of itga2b + itgb3b/itgb3a/120489169 [ITGB3]
thbs1a group -> sdc4
lamc1 group -> sv2ca group (sv2ca, sv2bb, sv2ba, sv2, sv2a, 120471237 [SV2], 120471278 [SV2])
fn1a -> the complex of itga3b/itga3a + itgb1a/120495459 [ITGB1]
fn1a -> the complex of itga4 + itgb1a/120495459 [ITGB1]
col1a1b group -> the complex of itga10 + itgb1a/120495459 [ITGB1]
col1a1b group -> the complex of itga11b/itga11a + itgb1a/120495459 [ITGB1]
fn1a -> the complex of itgav + itgb1a/120495459 [ITGB1]
vtna/vtnb -> the complex of itgav + itgb5
fn1a -> the complex of itgb6 + itgav
thbs1a group -> cd36
vwf -> the complex of gp9 + gp1bb + gp1ba + 120477230 [GP5]
fn1a -> the complex of itga5 + itgb1a/120495459 [ITGB1]
lamc1 group -> the complex of itga6a/itga6l/itga6b + itgb1a/120495459 [ITGB1]
vtna/vtnb -> the complex of itgav + itgb1a/120495459 [ITGB1]
col1a1b group -> the complex of itgb8 + itgav
fn1a -> the complex of itgb8 + itgav
lamc1 group -> the complex of itgb8 + itgav
lamc1 group -> dag1
agrn -> dag1
hspg2 -> dag1
lamc1 group -> the complex of itga7 + itgb1a/120495459 [ITGB1]
fn1a -> the complex of itga4 + itgb7
vtna/vtnb -> the complex of itgb8 + itgav
lamc1 group -> the complex of itgb4 + itga6a/itga6l/itga6b
hmmr is linked to Hyaluronic acid via Hyaluronic acid

Genes:
vwf (120464851): von Willebrand factor [K03900]
comp (120461075): cartilage oligomeric matrix protein isoform X1 [K04659]
thbs3a (120462179): thrombospondin-3a isoform X1 [K04659]
thbs2a (120464046): thrombospondin-2 isoform X1 [K04659]
thbs4a (120472050): thrombospondin-4a [K04659]
thbs2b (120474603): thrombospondin-2 [K04659]
thbs4b (120484184): thrombospondin-4-B [K04659]
thbs3b (120485275): thrombospondin-3b isoform X1 [K04659]
lamc1 (120465106): laminin, gamma 1 [K05635]
lamb1b (120477124): laminin, beta 1 [K05636]
lamb1a (120495590): laminin, beta 1 [K05636]
lama1 (120467816): laminin, alpha 1/2 [K05637]
lama2 (120492170): laminin, alpha 1/2 [K05637]
fn1a (120487008): fibronectin 1a isoform X1 [K05717]
itgb1a (120492308): integrin beta-1a isoform X1 [K05719]
120495459: integrin beta-1-like [K05719]
col1a1b (120469020): collagen type I alpha [K06236]
col1a2 (120485187): collagen type I alpha [K06236]
col1a1a (120489494): collagen type I alpha [K06236]
col4a6 (120477291): collagen type IV alpha [K06237]
col4a5 (120477295): collagen type IV alpha [K06237]
col4a4 (120478794): collagen type IV alpha [K06237]
col4a3 (120478796): collagen type IV alpha [K06237]
col4a2 (120487284): collagen type IV alpha [K06237]
col4a1 (120487286): collagen type IV alpha [K06237]
col6a3 (120460836): collagen type VI alpha [K06238]
120479630: collagen type VI alpha [K06238]
col6a1 (120480495): collagen type VI alpha [K06238]
col6a2 (120480502): collagen type VI alpha [K06238]
col6a4a (120484513): collagen type VI alpha [K06238]
lama5 (120476135): laminin, alpha 3/5 [K06240]
si:ch211-241e1.3 (120492828): laminin, alpha 3/5 [K06240]
lama4 (120468282): laminin, alpha 4 [K06241]
lamb2 (120463327): laminin, beta 2 [K06243]
lamb2l (120463679): laminin, beta 2 [K06243]
lamb3 (120486250): laminin, beta 3 [K06244]
lamb4 (120459101): laminin, beta 4 [K06245]
lamc2 (120465171): laminin, gamma 2 [K06246]
lamc3 (120461731): laminin, gamma 3 [K06247]
chad (120474513): chondroadherin [K06248]
reln (120459988): reelin [K06249; EC 3.4.21.-]
vtna (120472340): vitronectin [K06251]
vtnb (120482442): vitronectin [K06251]
agrn (120463826): agrin [K06254]
hspg2 (120462949): basement membrane-specific heparan sulfate proteoglycan core protein [K06255]
cd44b (120478407): CD44 antigen [K06256]
sv2ca (120461648): synaptic vesicle glycoprotein 2Ca [K06258]
sv2bb (120468309): LOW QUALITY PROTEIN: synaptic vesicle glycoprotein 2B [K06258]
sv2ba (120470235): synaptic vesicle glycoprotein 2Ba [K06258]
120471237: synaptic vesicle glycoprotein 2C-like [K06258]
120471278: synaptic vesicle glycoprotein 2C-like [K06258]
sv2 (120477746): synaptic vesicle glycoprotein 2B [K06258]
sv2a (120488376): synaptic vesicle glycoprotein 2A [K06258]
cd36 (120476929): platelet glycoprotein 4 [K06259]
120477230: platelet glycoprotein V [K06260]
gp1ba (120463300): platelet glycoprotein Ib alpha chain [K06261]
gp1bb (120481282): platelet glycoprotein Ib beta chain [K06262]
gp9 (120479038): platelet glycoprotein IX [K06263]
dag1 (120477158): dystroglycan 1 [K06265]
hmmr (120461102): hyaluronan-mediated motility receptor [K06267]
itga2b (120489033): integrin alpha-IIb [K06476]
itga1 (120481678): integrin alpha-1 [K06480]
120481675: integrin alpha-2 [K06481]
itga2.2 (120481677): integrin alpha-2 [K06481]
itga3b (120474470): integrin alpha-3b isoform X1 [K06482]
itga3a (120489625): integrin alpha-3 isoform X1 [K06482]
itga4 (120487195): integrin alpha-4 [K06483]
itga5 (120462942): integrin alpha-5 [K06484]
itga6a (120459801): integrin alpha-6 isoform X1 [K06485]
itga6l (120461039): integrin alpha-6 [K06485]
itga6b (120468805): integrin alpha-6b isoform X1 [K06485]
itgav (120466799): integrin alpha-V [K06487]
itgb3b (120474510): integrin beta-3b [K06493]
120489169: integrin beta-3-like [K06493]
itgb3a (120490287): integrin beta-3-like [K06493]
itgb4 (120474344): integrin beta-4 isoform X1 [K06525]
itga7 (120460925): integrin alpha-7 isoform X1 [K06583]
itga8 (120484428): integrin alpha-8 [K06584]
120481890: integrin alpha-9-like [K06585]
itga9 (120483188): integrin alpha-9-like [K06585]
itga10 (120484749): integrin alpha-10 [K06586]
itga11b (120460403): integrin alpha-11 [K06587]
itga11a (120491068): integrin alpha-11a [K06587]
itgb5 (120466926): integrin beta-5 isoform X1 [K06588]
itgb6 (120468911): integrin beta-6 [K06589]
itgb7 (120491378): integrin beta-7 [K06590]
itgb8 (120483398): integrin beta-8 isoform X1 [K06591]
120484101: nephronectin [K06824]
npnta (120491118): nephronectin [K06824]
col9a3 (120459998): collagen type IX alpha [K08131]
col9a1b (120462963): collagen type IX alpha [K08131]
col9a1a (120468942): collagen type IX alpha [K08131]
col9a2 (120485398): collagen type IX alpha [K08131]
col9a1c (120485664): collagen type IX alpha [K08131]
sdc4 (120493355): syndecan 4 [K16338]
thbs1a (120477688): thrombospondin-1-like [K16857]
thbs1b (120493747): thrombospondin-1 [K16857]
col2a1b (120461066): collagen type II alpha [K19719]
col2a1a (120483092): collagen type II alpha [K19719]
fras1 (120469757): extracelluar matrix protein FRAS1 [K23379]
frem2a (120476483): FRAS1-related extracelluar matrix protein 1/2 [K23380]
frem1a (120477920): FRAS1-related extracelluar matrix protein 1/2 [K23380]
frem2b (120478824): FRAS1-related extracelluar matrix protein 1/2 [K23380]
frem1b (120486801): FRAS1-related extracelluar matrix protein 1/2 [K23380]

Name of this pathway: ECM-receptor interaction - Pimephales promelas (fathead minnow)
KEGG pathway pprm04512
Class: Environmental Information Processing > Signaling molecules and interaction
